Cyanoamino acid metabolism - Cohnella cholangitidis
KEGG pathway cchl00460
Organism: Cohnella cholangitidis (Prokaryotes > Bacteria > Bacilli > Cohnella)
Derived from the reference map by orthology, which does not show that the pathway is active here.
Only part of this genome's gene assignments is listed here.
Class: Metabolism > Metabolism of other amino acids

## Reactions
- Dhurrin => (S)-4-Hydroxymandelonitrile. Dhurrin + H2O <=> (S)-4-Hydroxymandelonitrile + beta-D-Glucose (R10035, EC 3.2.1.21). Catalysed by beta-glucosidase: FPL14_05180, FPL14_15665, FPL14_16750, FPL14_24455, FPL14_24470, FPL14_24815, FPL14_25930, FPL14_27525, FPL14_28740; beta-glucosidase: FPL14_21105.
- Prunasin => Mandelonitrile. Prunasin + H2O <=> Mandelonitrile + D-Glucose (R02558, EC 3.2.1.21). Catalysed by beta-glucosidase: FPL14_05180, FPL14_15665, FPL14_16750, FPL14_24455, FPL14_24470, FPL14_24815, FPL14_25930, FPL14_27525, FPL14_28740; beta-glucosidase: FPL14_21105.
- Amygdalin => Prunasin. Prunasin + D-Glucose <=> Amygdalin + H2O (R02985, EC 3.2.1.21). Catalysed by beta-glucosidase: FPL14_05180, FPL14_15665, FPL14_16750, FPL14_24455, FPL14_24470, FPL14_24815, FPL14_25930, FPL14_27525, FPL14_28740; beta-glucosidase: FPL14_21105.
- Lotaustralin => (2R)-2-Hydroxy-2-methylbutanenitrile. Lotaustralin + H2O <=> (2R)-2-Hydroxy-2-methylbutanenitrile + beta-D-Glucose (R10039, EC 3.2.1.21). Catalysed by beta-glucosidase: FPL14_05180, FPL14_15665, FPL14_16750, FPL14_24455, FPL14_24470, FPL14_24815, FPL14_25930, FPL14_27525, FPL14_28740; beta-glucosidase: FPL14_21105.
- Linamarin => Acetone cyanohydrin. Linamarin + H2O <=> Acetone cyanohydrin + beta-D-Glucose (R10040, EC 3.2.1.21). Catalysed by beta-glucosidase: FPL14_05180, FPL14_15665, FPL14_16750, FPL14_24455, FPL14_24470, FPL14_24815, FPL14_25930, FPL14_27525, FPL14_28740; beta-glucosidase: FPL14_21105.
